# Methane metabolism - Turicibacter sanguinis
KEGG pathway tsg00680
Organism: Turicibacter sanguinis (Prokaryotes > Bacteria > other Bacillota > Turicibacter)
Derived from the reference map by orthology, which does not show that the pathway is active here.
Class: Metabolism > Energy metabolism

[Formaldehyde assimilation, ribulose monophosphate pathway (module M00345, partly present)]
Step 1: D-Ribulose 5-phosphate + Formaldehyde => D-arabino-Hex-3-ulose 6-phosphate. Reaction R05338. No gene is listed for this step.
Step 2: D-arabino-Hex-3-ulose 6-phosphate => D-Fructose 6-phosphate. Reaction R05339. No gene is listed for this step.
Step 3: D-Fructose 6-phosphate => D-Fructose 1,6-bisphosphate. ATP + D-Fructose 6-phosphate <=> ADP + D-Fructose 1,6-bisphosphate (R00756, EC 2.7.1.11). Catalysed by 6-phosphofructokinase 1: pfkA (HLK68_01140).
Step 4: D-Fructose 1,6-bisphosphate <=> D-Glyceraldehyde 3-phosphate. D-Fructose 1,6-bisphosphate <=> Glycerone phosphate + D-Glyceraldehyde 3-phosphate (R01068, EC 4.1.2.13). Catalysed by fructose-bisphosphate aldolase, class II: fba (HLK68_07165).

[Further reactions]
Glycine => L-Serine. 5,10-Methylenetetrahydrofolate + Glycine + H2O <=> Tetrahydrofolate + L-Serine (R00945, EC 2.1.2.1). Catalysed by glycine hydroxymethyltransferase: HLK68_05265.
2-Phospho-D-glycerate <=> Phosphoenolpyruvate. 2-Phospho-D-glycerate <=> Phosphoenolpyruvate + H2O (R00658, EC 4.2.1.11). Catalysed by enolase 1/2/3: eno (HLK68_06985).
Acetate <=> Acetyl phosphate. ATP + Acetate <=> ADP + Acetyl phosphate (R00315, EC 2.7.2.1). Catalysed by acetate kinase: HLK68_01155.
Acetyl phosphate <=> Acetyl-CoA. Acetyl-CoA + Orthophosphate <=> CoA + Acetyl phosphate (R00230, EC 2.3.1.8). Catalysed by phosphate acetyltransferase: pta (HLK68_04370).
D-Fructose 1,6-bisphosphate => D-Fructose 6-phosphate. D-Fructose 1,6-bisphosphate + H2O <=> D-Fructose 6-phosphate + Orthophosphate (R00762, EC 3.1.3.11). Catalysed by fructose-1,6-bisphosphatase II: glpX (HLK68_05405); fructose-1,6-bisphosphatase III: HLK68_03610.
CO2 <=> CO. CO + H2O + 2 Oxidized ferredoxin <=> CO2 + 2 Reduced ferredoxin + 2 H+ (R07157, EC 1.2.7.4). Catalysed by anaerobic carbon-monoxide dehydrogenase iron sulfur subunit: HLK68_10935.
L-Serine => 5,10-Methylenetetrahydromethanopterin. L-Serine + 5,6,7,8-Tetrahydromethanopterin <=> 5,10-Methylenetetrahydromethanopterin + Glycine + H2O (R09099, EC 2.1.2.1). Catalysed by glycine hydroxymethyltransferase: HLK68_05265.
2-Phospho-D-glycerate <=> 3-Phospho-D-glycerate (R01518, EC 5.4.2.11, 5.4.2.12). Catalysed by 2,3-bisphosphoglycerate-dependent phosphoglycerate mutase: gpmA (HLK68_04855); 2,3-bisphosphoglycerate-independent phosphoglycerate mutase: HLK68_06975; 2,3-bisphosphoglycerate-independent phosphoglycerate mutase: HLK68_07645.
